PpGpp biosynthesis in Thiohalophilus thiocyanatoxydans

Class: Purine metabolism. Proteins placed by automatic annotation (unreviewed entries).

Sub-pathway: ppGpp from GDP
Step 1 of 1: guanosine-3',5'-bis(diphosphate) 3'-diphosphatase (EC 3.1.7.2). Genes: EDC23_0908 (A0A4R8IYL7), EDC23_0437 (A0A4V3H4Q4)
  guanosine 3',5'-bis(diphosphate) + H2O = GDP + diphosphate + H(+) [RHEA:14253]
